Gluconeogenesis in Flavobacterium cellulosilyticum

Class: Carbohydrate biosynthesis. Proteins placed by automatic annotation (unreviewed entries).

Member: glucose-6-phosphate isomerase (EC 5.3.1.9). Genes: pgi (E0F76_03590, A0A4R5CJ27)
  alpha-D-glucose 6-phosphate = beta-D-fructose 6-phosphate [RHEA:11816]
Member: triose-phosphate isomerase (EC 5.3.1.1). Genes: tpiA (E0F76_10390, A0A4V2YZH1)
  D-glyceraldehyde 3-phosphate = dihydroxyacetone phosphate [RHEA:18585]
Member: phosphoenolpyruvate carboxykinase (ATP) (EC 4.1.1.49). Genes: pckA (E0F76_15460, A0A4R5C5I1), pckA (E0F76_16385, A0A4R5C6C5)
  oxaloacetate + ATP = phosphoenolpyruvate + ADP + CO2 [RHEA:18617]
